A KEGG organism pathway
Organism: Lysinibacillus irui (Prokaryotes > Bacteria > Bacilli > Lysinibacillus)
Genes are placed on KEGG's reference pathway by orthology. The organism may not use every step.

## Reactions
- D-Ornithine <=> 5-Amino-2-oxopentanoic acid. D-Ornithine + 2-Oxo acid <=> 5-Amino-2-oxopentanoic acid + D-Amino acid (R02459, EC 2.6.1.21). Catalysed by D-alanine transaminase: dat (OU989_16725).
- D-Arginine <=> 5-Guanidino-2-oxopentanoate. D-Arginine + 2-Oxo acid <=> 5-Guanidino-2-oxopentanoate + D-Amino acid (R02924, EC 2.6.1.21). Catalysed by D-alanine transaminase: dat.
- L-Arginine <=> D-Arginine (R00567, EC 5.1.1.10). Catalysed by amino-acid racemase: OU989_08205.
- L-Alanine <=> D-Alanine (R00401, EC 5.1.1.1). Catalysed by alanine racemase: alr (OU989_20070).
- D-Alanine <=> Pyruvate. D-Alanine + 2-Oxoglutarate <=> Pyruvate + D-Glutamate (R01148, EC 2.6.1.21). Catalysed by D-alanine transaminase: dat.
- D-Alanine => D-Alanyl-D-alanine. ATP + 2 D-Alanine <=> ADP + Orthophosphate + D-Alanyl-D-alanine (R01150, EC 6.3.2.4). Catalysed by D-alanine-D-alanine ligase: OU989_20120, OU989_21110.
- D-Alanine <=> Pyruvate. D-Amino acid + Pyruvate <=> 2-Oxo acid + D-Alanine (R01344, EC 2.6.1.21). Catalysed by D-alanine transaminase: dat.
- D-Alanine => O-D-Alanyl-poly(ribitol phosphate). ATP + D-Alanine + Poly(ribitol phosphate) <=> AMP + Diphosphate + O-D-Alanyl-poly(ribitol phosphate) (R02718, EC 6.1.1.13). Catalysed by D-alanine--poly(phosphoribitol) ligase subunit 1: dltA (OU989_18225); D-alanine--poly(phosphoribitol) ligase subunit 2: dltC (OU989_18235).
- L-Aspartate <=> D-Aspartate (R00491, EC 5.1.1.13). Catalysed by aspartate racemase: OU989_19260.
- L-Glutamine <=> D-Glutamine (R00579, EC 5.1.1.10). Catalysed by amino-acid racemase: OU989_08205.
- D-Glutamine => D-Glutamate. D-Glutamine + H2O <=> D-Glutamate + Ammonia (R01579, EC 3.5.1.2). Catalysed by glutaminase: OU989_14055; phosphoribosylformylglycinamidine synthase subunit PurQ / glutaminase: purQ (OU989_19540).
- D-Glutamate => UDP-N-acetylmuramoyl-L-alanyl-D-glutamate. ATP + UDP-N-acetylmuramoyl-L-alanine + D-Glutamate <=> ADP + Orthophosphate + UDP-N-acetylmuramoyl-L-alanyl-D-glutamate (R02783, EC 6.3.2.9). Catalysed by UDP-N-acetylmuramoylalanine--D-glutamate ligase: murD (OU989_04180).
- N-Acetyl-D-glutamate <=> N-Acetyl-L-glutamate (R13097, EC 5.1.1.25). Catalysed by L-Ala-D/L-Glu epimerase / N-acetyl-D-glutamate racemase: OU989_01705.
- L-Glutamate <=> D-Glutamate (R00260, EC 5.1.1.3). Catalysed by glutamate racemase: racE (OU989_16080).
- L-Serine <=> D-Serine (R00589, EC 5.1.1.10). Catalysed by amino-acid racemase: OU989_08205.
- D-Serine <=> Pyruvate. D-Serine <=> Pyruvate + Ammonia (R00221, EC 4.3.1.18). Catalysed by D-serine dehydratase: OU989_07645.
- L-Ornithine <=> D-Ornithine (R00672, EC 5.1.1.10). Catalysed by amino-acid racemase: OU989_08205.
- D-Phenylalanine <=> Phenylpyruvate. D-Phenylalanine + 2-Oxoglutarate <=> Phenylpyruvate + D-Glutamate (R01582, EC 2.6.1.21). Catalysed by D-alanine transaminase: dat.
- L-Cysteine <=> D-Cysteine (R00903, EC 5.1.1.10). Catalysed by amino-acid racemase: OU989_08205.
- LL-2,6-Diaminoheptanedioate <=> meso-2,6-Diaminoheptanedioate (R02735, EC 5.1.1.7). Catalysed by diaminopimelate epimerase: dapF (OU989_19770).
- meso-2,6-Diaminoheptanedioate => L-Lysine. meso-2,6-Diaminoheptanedioate <=> L-Lysine + CO2 (R00451, EC 4.1.1.20). Catalysed by diaminopimelate decarboxylase: lysA (OU989_05870).
- L-Lysine <=> D-Lysine (R00460, EC 5.1.1.10). Catalysed by amino-acid racemase: OU989_08205.
- D-Lysine => 6-Amino-2-oxohexanoate. D-Lysine + 2-Oxo acid <=> 6-Amino-2-oxohexanoate + D-Amino acid (R02851, EC 2.6.1.21). Catalysed by D-alanine transaminase: dat.

## Compounds on the reference map, across all species
Pyruvate; L-Glutamate; 2-Oxoglutarate; Oxaloacetate; Glycine; L-Alanine; L-Lysine; L-Aspartate; L-Arginine; L-Glutamine; L-Serine; L-Methionine; L-Ornithine; L-Phenylalanine; Acetaldehyde; L-Cysteine; D-Alanine; Putrescine; L-Histidine; L-Proline; Phenylpyruvate; L-Threonine; D-Glutamate; D-Aspartate; 5-Aminopentanoate; 2,5-Dioxopentanoate; D-Ornithine; N-Acetyl-L-glutamate; LL-2,6-Diaminoheptanedioate; meso-2,6-Diaminoheptanedioate; UDP-N-acetylmuramoyl-L-alanyl-D-glutamate; D-Lysine; D-Serine; D-Proline; D-Arginine; D-Cysteine; D-Glutamine; D-Threonine; D-Methionine; D-Alanyl-D-alanine; 5-Amino-2-oxopentanoic acid; Hydroxyproline; 4-Methylthio-2-oxobutanoic acid; Bacitracin; Cadaverine; D-Lombricine; 5-Oxo-D-proline; D-Phenylalanine; N-Phospho-D-lombricine; 6-Amino-2-oxohexanoate; 2-Amino-4-oxopentanoic acid; cis-4-Hydroxy-D-proline; 1-Pyrroline-2-carboxylate; 5-Guanidino-2-oxopentanoate; 5-D-Glutamyl-D-glutamyl-peptide; (2R,4S)-2,4-Diaminopentanoate; O-D-Alanyl-poly(ribitol phosphate); 1-Pyrroline-4-hydroxy-2-carboxylate; D-Alanyl-alanyl-poly(glycerolphosphate); (2R,5S)-2,5-Diaminohexanoate; N-Acetyl-D-phenylalanine; 2-Amino-5-oxohexanoate; Linatine; 2-Oxo-4-hydroxy-5-aminovalerate; Pyrrole-2-carboxylate; D-Histidine; Staphylopine; (2S)-2-Amino-4-{[(1R)-1-carboxy-2-(1H-imidazol-4-yl)ethyl]amino}butanoate; N-Acetyl-D-glutamate

Name of this pathway: D-Amino acid metabolism - Lysinibacillus irui
KEGG pathway liu00470
Class: Metabolism > Metabolism of other amino acids

## Related pathways
- Glycolysis / Gluconeogenesis; Citrate cycle (TCA cycle); Alanine, aspartate and glutamate metabolism; Glycine, serine and threonine metabolism; Cysteine and methionine metabolism; Lysine biosynthesis; Lysine degradation; Arginine and proline metabolism; Histidine metabolism; Phenylalanine metabolism; Peptidoglycan biosynthesis; Pyruvate metabolism
